UDP-N-acetyl-alpha-D-glucosamine biosynthesis in Fusarium mexicanum

Class: Nucleotide-sugar biosynthesis. Proteins placed by automatic annotation (unreviewed entries).

Sub-pathway: N-acetyl-alpha-D-glucosamine 1-phosphate from alpha-D-glucosamine 6-phosphate (route I)
Step 1 of 2: glucosamine-phosphate N-acetyltransferase (EC 2.3.1.4). Genes: FMEXI_14158 (A0A8H5I3A3), FMEXI_8239 (A0A8H5MU15)
  D-glucosamine 6-phosphate + acetyl-CoA = N-acetyl-D-glucosamine 6-phosphate + CoA + H(+) [RHEA:10292]
Step 2 of 2: phosphoacetylglucosamine mutase (EC 5.4.2.3). Genes: FMEXI_7448 (A0A8H5IT28)
  N-acetyl-alpha-D-glucosamine 1-phosphate = N-acetyl-D-glucosamine 6-phosphate [RHEA:23804]

Sub-pathway: alpha-D-glucosamine 6-phosphate from D-fructose 6-phosphate
Step 1 of 1: glutamine--fructose-6-phosphate transaminase (isomerizing) (EC 2.6.1.16). Genes: FMEXI_13456 (A0A8H5MJU8)
  D-fructose 6-phosphate + L-glutamine = D-glucosamine 6-phosphate + L-glutamate [RHEA:13237]

Not placed at a step:
Other members. Genes: FMEXI_12023 (A0A8H5IBR2)
